One subsystem of 9823 (GEMsforTrophicLevels), a genome-scale metabolic model of Sus scrofa: 4 reactions and 2 genes.

- 2 aquacob(III)alamin + NADH => 2 cob(II)alamin + H+ + 2 H2O + NAD+ in the cytosol. HMR_8613, no gene assigned.
- cob(II)alamin + SAM => SAH + Methylcobalamin in the cytosol. Methionine Synthase (EC 2.1.1.13), no gene assigned. PMID 10377254.
- cob(II)alamin + NADH <=> cob(I)alamin + H+ + NAD+ in the mitochondria. HMR_8615 (EC 2.5.1.17), encoded by ENSSSCG00000009039 or MMAB.
- ATP + cob(I)alamin + H+ <=> cobamide-coenzyme + triphosphate in the mitochondria. HMR_8616 (EC 2.5.1.17), encoded by ENSSSCG00000009039 or MMAB.

Subsystem: Vitamin B12 metabolism